L-tryptophan biosynthesis in Sinosporangium album

Class: Amino-acid biosynthesis. Proteins placed by automatic annotation (unreviewed entries).

Sub-pathway: L-tryptophan from chorismate
Step 1 of 5: anthranilate synthase (EC 4.1.3.27). Genes: SAMN05421505_10788 (A0A1G7WNE7)
  chorismate + L-glutamine = anthranilate + pyruvate + L-glutamate + H(+) [RHEA:21732]
Step 2 of 5: anthranilate phosphoribosyltransferase (EC 2.4.2.18). Genes: trpD (SAMN05421505_1721, A0A1G8LMY5)
  N-(5-phospho-beta-D-ribosyl)anthranilate + diphosphate = 5-phospho-alpha-D-ribose 1-diphosphate + anthranilate [RHEA:11768]
Step 3 of 5: phosphoribosylanthranilate isomerase (EC 5.3.1.24). Genes: trpF (SAMN05421505_1436, A0A1G8JHD8)
  N-(5-phospho-beta-D-ribosyl)anthranilate = 1-(2-carboxyphenylamino)-1-deoxy-D-ribulose 5-phosphate [RHEA:21540]
Step 4 of 5: indole-3-glycerol-phosphate synthase (EC 4.1.1.48). Genes: trpC (SAMN05421505_10883, A0A1G7XAD5)
  1-(2-carboxyphenylamino)-1-deoxy-D-ribulose 5-phosphate + H(+) = (1S,2R)-1-C-(indol-3-yl)glycerol 3-phosphate + CO2 + H2O [RHEA:23476]
Step 5 of 5: tryptophan synthase (EC 4.2.1.20). Genes: trpA (SAMN05421505_10881, A0A1G7X8H5), trpB (SAMN05421505_10882, A0A1G7X8J6)
  (1S,2R)-1-C-(indol-3-yl)glycerol 3-phosphate + L-serine = D-glyceraldehyde 3-phosphate + L-tryptophan + H2O [RHEA:10532]
